# Coenzyme metabolism > thiamine pyrophosphate biosynthesis > thiamine diphosphokinase

Organism: Phyllostachys edulis
Source: MapMan bin assignment (PLAZA 5.0)

Genes assigned to this bin (3):
- PH02Gene12090
- PH02Gene46658
- PH02Gene14230

Identifier: 7.2.3
Parent bin: Coenzyme metabolism > thiamine pyrophosphate biosynthesis
